Organism: Cardiobacterium valvarum. Proteins placed by automatic annotation (unreviewed entries).

Member: glucose-1-phosphate adenylyltransferase (EC 2.7.7.27). Genes: glgC (NCTC13294_00626, A0A381E1U7)
  alpha-D-glucose 1-phosphate + ATP + H(+) = ADP-alpha-D-glucose + diphosphate [RHEA:12120]
Member: starch synthase (EC 2.4.1.21). Genes: glgA (NCTC13294_00628, A0A381E218)
  [(1->4)-alpha-D-glucosyl](n) + ADP-alpha-D-glucose = [(1->4)-alpha-D-glucosyl](n+1) + ADP + H(+) [RHEA:18189]
Other members. Genes: glgB (NCTC13294_00624, A0A381E202)

Pathway: glycogen biosynthesis (glycan biosynthesis) in Cardiobacterium valvarum.
